Klebsiella_quasipneumoniae_IF2SW_P1 (RamanLab/Metabolic-Modelling-of-the-ISS-Microbiome): Transport, Outer Membrane Porin
Organism: Klebsiella quasipneumoniae
7 reactions.
The model file names no subsystems; reactions are grouped by the subsystem or pathway that their identifiers have in BiGG, VMH, KEGG or MetaCyc, so a group may be only a fragment of its pathway.

reaction | equation | compartment | EC | gene rule | PMID
rxn05319_c0: H2Ot5 | H2O [cytosol] -> H2O [extracellular space] | several | - | - | -
rxn05467_c0: CO2 transporter via diffusion | CO2 [extracellular space] <-> CO2 [cytosol] | several | - | - | -
rxn09677_c0: oxidized glutathione irreversible uniport | Oxidized glutathione [extracellular space] -> Oxidized glutathione [cytosol] | several | - | - | -
rxn10474_c0: cobalt transport in/out via permease (no H+) | Co2+ [extracellular space] -> Co2+ [cytosol] | several | - | - | -
rxn10473_c0: chlorideion transport out via diffusion | Cl- [extracellular space] -> Cl- [cytosol] | several | - | - | -
rxn12663_c0: Nucleoside transport (GTP) | GTP [extracellular space] -> GTP [cytosol] | several | - | - | -
rxn10823_c0: nark | Nitrite [extracellular space] -> Nitrite [cytosol] | several | - | - | -